Glycerophospholipid metabolism in Dechloromonas aromatica RCB (part 2 of 2)
Subsystem of EMBL GEMs Dechloromonas aromatica RCB, a genome-scale metabolic model of Dechloromonas aromatica RCB. It holds 192 reactions and 21 genes.
The model file names no subsystems; reactions are grouped by the subsystem or pathway that their identifiers have in BiGG, VMH, KEGG or MetaCyc, so a group may be only a fragment of its pathway.

99. Glycerol-3-phosphate dehydrogenase (NAD), EC 1.1.1.94
   Glycerol 3-phosphate + NAD+ <=> Dihydroxyacetone phosphate + H+ + NADH  (cytosol)
   Genes: WP_011286381.1

100. Glycerol-3-phosphate dehydrogenase (NADP), EC 1.1.1.94
   Dihydroxyacetone phosphate + H+ + NADPH => Glycerol 3-phosphate + NADP+  (cytosol)
   Genes: WP_011286381.1

101. Glycerophosphodiester phosphodiesterase (Glycerophosphoglycerol), EC 3.1.4.46
   Glycerophosphoglycerol + H2O => Glycerol + Glycerol 3-phosphate + H+  (cytosol)
   Genes: WP_011289031.1

102. Lysophospholipase L2 (2-acylglycerophosphotidate, n-C12:0), EC 3.1.1.5
   2-dodecanoyl-sn-glycerol 3-phosphate + H2O => Dodecanoate (n-C12:0) + Glycerol 3-phosphate + 2 H+  (cytosol)

103. Lysophospholipase L2 (2-acylglycerophosphotidate, n-C14:0), EC 3.1.1.5
   2-tetradecanoyl-sn-glycerol 3-phosphate + H2O => Glycerol 3-phosphate + 2 H+ + Tetradecanoate (n-C14:0)  (cytosol)

104. Lysophospholipase L2 (2-acylglycerophosphotidate, n-C14:1), EC 3.1.1.5
   2-tetradec-7-enoyl-sn-glycerol 3-phosphate + H2O => Glycerol 3-phosphate + 2 H+ + Tetradecenoate (n-C14:1)  (cytosol)

105. Lysophospholipase L2 (2-acylglycerophosphotidate, n-C16:0), EC 3.1.1.5
   2-hexadecanoyl-sn-glycerol 3-phosphate + H2O => Glycerol 3-phosphate + 2 H+ + Hexadecanoate (n-C16:0)  (cytosol)

106. Lysophospholipase L2 (2-acylglycerophosphotidate, n-C16:1)
   2-hexadec-9-enoyl-sn-glycerol 3-phosphate + H2O => Glycerol 3-phosphate + 2 H+ + Hexadecenoate (n-C16:1)  (cytosol)

107. Lysophospholipase L2 (2-acylglycerophosphotidate, n-C18:0), EC 3.1.1.5
   2-octadecanoyl-sn-glycerol 3-phosphate + H2O => Glycerol 3-phosphate + 2 H+ + Octadecanoate (n-C18:0)  (cytosol)

108. Lysophospholipase L2 (2-acylglycerophosphotidate, n-C18:1)
   2-octadec-11-enoyl-sn-glycerol 3-phosphate + H2O => Glycerol 3-phosphate + 2 H+ + Octadecenoate (n-C18:1)  (cytosol)

109. Phosphatidylglycerol phosphate phosphatase (periplasm, n-C14:0), EC 3.1.3.27
   H2O + Phosphatidylglycerophosphate (didodecanoyl, n-C12:0) => Phosphatidylglycerol (didodecanoyl, n-C12:0) + Phosphate  (periplasm)
   Genes: WP_011289275.1 or WP_041225268.1

110. Cardiolipin synthase (periplasmic, n-C12:0)
   2 Phosphatidylglycerol (didodecanoyl, n-C12:0) <=> Cardiolipin (tetradodecanoyl, n-C12:0) + Glycerol  (periplasm)
   Genes: WP_011287827.1 or WP_011289493.1

111. Cardiolipin hydrolase (periplasm, n-C12:0)
   Cardiolipin (tetradodecanoyl, n-C12:0) + H2O => H+ + 1,2-didodecanoyl-sn-glycerol 3-phosphate + Phosphatidylglycerol (didodecanoyl, n-C12:0)  (periplasm)

112. Phospholipase A1 (phosphatidate, n-C12:0) (periplasm), EC 3.1.1.32
   H2O + 1,2-didodecanoyl-sn-glycerol 3-phosphate => 2-dodecanoyl-sn-glycerol 3-phosphate + Dodecanoate (n-C12:0)  (periplasm)
   Genes: WP_011287835.1

113. Phospholipase A2 (phosphatidate, n-C12:0) (periplasm), EC 3.1.1.4
   H2O + 1,2-didodecanoyl-sn-glycerol 3-phosphate => 1-dodecanoyl-sn-glycerol 3-phosphate + Dodecanoate (n-C12:0) + H+  (periplasm)
   Genes: WP_011287835.1

114. Lysophospholipase L1 (2-acylglycerophosphotidate, n-C12:0) (periplasm), EC 3.1.1.5
   1-dodecanoyl-sn-glycerol 3-phosphate + H2O => Dodecanoate (n-C12:0) + Glycerol 3-phosphate + H+  (periplasm)
   Genes: WP_011288442.1

115. Phospholipase A1 (phosphatidylglycerol, n-C12:0) (periplasm)
   H2O + Phosphatidylglycerol (didodecanoyl, n-C12:0) => 2-Acyl-sn-glycero-3-phosphoglycerol (n-C12:0) + Dodecanoate (n-C12:0) + H+  (periplasm)
   Genes: WP_011287835.1

116. Phospholipase A2 (phosphatidylglycerol, n-C12:0) (periplasm)
   H2O + Phosphatidylglycerol (didodecanoyl, n-C12:0) => 1-Acyl-sn-glycero-3-phosphoglycerol (n-C12:0) + Dodecanoate (n-C12:0) + H+  (periplasm)
   Genes: WP_011287835.1

117. Lysophospholipase L1 (2-acylglycerophosphoglycerol, n-C12:0) (periplasm)
   1-Acyl-sn-glycero-3-phosphoglycerol (n-C12:0) + H2O => Dodecanoate (n-C12:0) + Glycerophosphoglycerol + H+  (periplasm)
   Genes: WP_011288442.1

118. Cardiolipin synthase (periplasmic, n-C14:0)
   2 Phosphatidylglycerol (ditetradecanoyl, n-C14:0) <=> Cardiolipin (tetratetradecanoyl, n-C14:0) + Glycerol  (periplasm)
   Genes: WP_011287827.1 or WP_011289493.1

119. Cardiolipin hydrolase (periplasm, n-C14:0)
   Cardiolipin (tetratetradecanoyl, n-C14:0) + H2O => H+ + 1,2-ditetradecanoyl-sn-glycerol 3-phosphate + Phosphatidylglycerol (ditetradecanoyl, n-C14:0)  (periplasm)

120. Phospholipase A1 (phosphatidate, n-C14:0) (periplasm), EC 3.1.1.32
   H2O + 1,2-ditetradecanoyl-sn-glycerol 3-phosphate => 2-tetradecanoyl-sn-glycerol 3-phosphate + Tetradecanoate (n-C14:0)  (periplasm)
   Genes: WP_011287835.1

121. Phospholipase A2 (phosphatidate, n-C14:0) (periplasm), EC 3.1.1.4
   H2O + 1,2-ditetradecanoyl-sn-glycerol 3-phosphate => 1-tetradecanoyl-sn-glycerol 3-phosphate + H+ + Tetradecanoate (n-C14:0)  (periplasm)
   Genes: WP_011287835.1

122. Lysophospholipase L1 (2-acylglycerophosphotidate, n-C14:0) (periplasm), EC 3.1.1.5
   1-tetradecanoyl-sn-glycerol 3-phosphate + H2O => Glycerol 3-phosphate + H+ + Tetradecanoate (n-C14:0)  (periplasm)
   Genes: WP_011288442.1

123. Phospholipase A1 (phosphatidylglycerol, n-C14:0) (periplasm)
   H2O + Phosphatidylglycerol (ditetradecanoyl, n-C14:0) => 2-Acyl-sn-glycero-3-phosphoglycerol (n-C14:0) + H+ + Tetradecanoate (n-C14:0)  (periplasm)
   Genes: WP_011287835.1

124. Phospholipase A2 (phosphatidylglycerol, n-C14:0) (periplasm)
   H2O + Phosphatidylglycerol (ditetradecanoyl, n-C14:0) => 1-Acyl-sn-glycero-3-phosphoglycerol (n-C14:0) + H+ + Tetradecanoate (n-C14:0)  (periplasm)
   Genes: WP_011287835.1

125. Lysophospholipase L1 (2-acylglycerophosphoglycerol, n-C14:0) (periplasm)
   1-Acyl-sn-glycero-3-phosphoglycerol (n-C14:0) + H2O => Glycerophosphoglycerol + H+ + Tetradecanoate (n-C14:0)  (periplasm)
   Genes: WP_011288442.1

126. Cardiolipin synthase (periplasmic, n-C14:1)
   2 Phosphatidylglycerol (ditetradec-7-enoyl, n-C14:1) <=> Cardiolipin (tetratetradec-7-enoyl, n-C14:1) + Glycerol  (periplasm)
   Genes: WP_011287827.1 or WP_011289493.1

127. Cardiolipin hydrolase (periplasm, n-C14:1)
   Cardiolipin (tetratetradec-7-enoyl, n-C14:1) + H2O => H+ + 1,2-ditetradec-7-enoyl-sn-glycerol 3-phosphate + Phosphatidylglycerol (ditetradec-7-enoyl, n-C14:1)  (periplasm)

128. Phospholipase A1 (phosphatidate, n-C14:1) (periplasm), EC 3.1.1.32
   H2O + 1,2-ditetradec-7-enoyl-sn-glycerol 3-phosphate => 2-tetradec-7-enoyl-sn-glycerol 3-phosphate + Tetradecenoate (n-C14:1)  (periplasm)
   Genes: WP_011287835.1

129. Phospholipase A2 (phosphatidate, n-C14:1) (periplasm), EC 3.1.1.4
   H2O + 1,2-ditetradec-7-enoyl-sn-glycerol 3-phosphate => 1-tetradec-7-enoyl-sn-glycerol 3-phosphate + H+ + Tetradecenoate (n-C14:1)  (periplasm)
   Genes: WP_011287835.1

130. Lysophospholipase L1 (2-acylglycerophosphotidate, n-C14:1) (periplasm), EC 3.1.1.5
   1-tetradec-7-enoyl-sn-glycerol 3-phosphate + H2O => Glycerol 3-phosphate + H+ + Tetradecenoate (n-C14:1)  (periplasm)
   Genes: WP_011288442.1

131. Phospholipase A1 (phosphatidylglycerol, n-C14:1) (periplasm)
   H2O + Phosphatidylglycerol (ditetradec-7-enoyl, n-C14:1) => 2-Acyl-sn-glycero-3-phosphoglycerol (n-C14:1) + H+ + Tetradecenoate (n-C14:1)  (periplasm)
   Genes: WP_011287835.1

132. Phospholipase A2 (phosphatidylglycerol, n-C14:1) (periplasm)
   H2O + Phosphatidylglycerol (ditetradec-7-enoyl, n-C14:1) => 1-Acyl-sn-glycero-3-phosphoglycerol (n-C14:1) + H+ + Tetradecenoate (n-C14:1)  (periplasm)
   Genes: WP_011287835.1

133. Lysophospholipase L1 (2-acylglycerophosphoglycerol, n-C14:1) (periplasm)
   1-Acyl-sn-glycero-3-phosphoglycerol (n-C14:1) + H2O => Glycerophosphoglycerol + H+ + Tetradecenoate (n-C14:1)  (periplasm)
   Genes: WP_011288442.1

134. Cardiolipin synthase (periplasmic, n-C16:0)
   2 Phosphatidylglycerol (dihexadecanoyl, n-C16:0) <=> Cardiolipin (tetrahexadecanoyl, n-C16:0) + Glycerol  (periplasm)
   Genes: WP_011287827.1 or WP_011289493.1

135. Cardiolipin hydrolase (periplasm, n-C16:0)
   Cardiolipin (tetrahexadecanoyl, n-C16:0) + H2O => H+ + 1,2-dihexadecanoyl-sn-glycerol 3-phosphate + Phosphatidylglycerol (dihexadecanoyl, n-C16:0)  (periplasm)

136. Phospholipase A1 (phosphatidate, n-C16:0) (periplasm), EC 3.1.1.32
   H2O + 1,2-dihexadecanoyl-sn-glycerol 3-phosphate => 2-hexadecanoyl-sn-glycerol 3-phosphate + Hexadecanoate (n-C16:0)  (periplasm)
   Genes: WP_011287835.1

137. Phospholipase A2 (phosphatidate, n-C16:0) (periplasm), EC 3.1.1.4
   H2O + 1,2-dihexadecanoyl-sn-glycerol 3-phosphate => 1-hexadecanoyl-sn-glycerol 3-phosphate + H+ + Hexadecanoate (n-C16:0)  (periplasm)
   Genes: WP_011287835.1

138. Lysophospholipase L1 (2-acylglycerophosphotidate, n-C16:0) (periplasm), EC 3.1.1.5
   1-hexadecanoyl-sn-glycerol 3-phosphate + H2O => Glycerol 3-phosphate + H+ + Hexadecanoate (n-C16:0)  (periplasm)
   Genes: WP_011288442.1

139. Phospholipase A1 (phosphatidylglycerol, n-C16:0) (periplasm)
   H2O + Phosphatidylglycerol (dihexadecanoyl, n-C16:0) => 2-Acyl-sn-glycero-3-phosphoglycerol (n-C16:0) + H+ + Hexadecanoate (n-C16:0)  (periplasm)
   Genes: WP_011287835.1

140. Phospholipase A2 (phosphatidylglycerol, n-C16:0) (periplasm)
   H2O + Phosphatidylglycerol (dihexadecanoyl, n-C16:0) => 1-Acyl-sn-glycero-3-phosphoglycerol (n-C16:0) + H+ + Hexadecanoate (n-C16:0)  (periplasm)
   Genes: WP_011287835.1

141. Lysophospholipase L1 (2-acylglycerophosphoglycerol, n-C16:0) (periplasm)
   1-Acyl-sn-glycero-3-phosphoglycerol (n-C16:0) + H2O => Glycerophosphoglycerol + H+ + Hexadecanoate (n-C16:0)  (periplasm)
   Genes: WP_011288442.1

142. Cardiolipin synthase (periplasmic, n-C16:1)
   2 Phosphatidylglycerol (dihexadec-9-enoyl, n-C16:1) <=> Cardiolipin (tetrahexadec-9-enoyl, n-C16:1) + Glycerol  (periplasm)
   Genes: WP_011287827.1 or WP_011289493.1

143. Cardiolipin hydrolase (periplasm, n-C16:1)
   Cardiolipin (tetrahexadec-9-enoyl, n-C16:1) + H2O => H+ + 1,2-dihexadec-9-enoyl-sn-glycerol 3-phosphate + Phosphatidylglycerol (dihexadec-9-enoyl, n-C16:1)  (periplasm)

144. Phospholipase A1 (phosphatidate, n-C16:1) (periplasm)
   H2O + 1,2-dihexadec-9-enoyl-sn-glycerol 3-phosphate => 2-hexadec-9-enoyl-sn-glycerol 3-phosphate + Hexadecenoate (n-C16:1)  (periplasm)
   Genes: WP_011287835.1

145. Phospholipase A2 (phosphatidate, n-C16:1) (periplasm)
   H2O + 1,2-dihexadec-9-enoyl-sn-glycerol 3-phosphate => 1-hexadec-9-enoyl-sn-glycerol 3-phosphate + H+ + Hexadecenoate (n-C16:1)  (periplasm)
   Genes: WP_011287835.1

146. Lysophospholipase L1 (2-acylglycerophosphotidate, n-C16:1) (periplasm)
   1-hexadec-9-enoyl-sn-glycerol 3-phosphate + H2O => Glycerol 3-phosphate + H+ + Hexadecenoate (n-C16:1)  (periplasm)
   Genes: WP_011288442.1

147. Phospholipase A1 (phosphatidylglycerol, n-C16:1) (periplasm)
   H2O + Phosphatidylglycerol (dihexadec-9-enoyl, n-C16:1) => 2-Acyl-sn-glycero-3-phosphoglycerol (n-C16:1) + H+ + Hexadecenoate (n-C16:1)  (periplasm)
   Genes: WP_011287835.1

148. Phospholipase A2 (phosphatidylglycerol, n-C16:1) (periplasm)
   H2O + Phosphatidylglycerol (dihexadec-9-enoyl, n-C16:1) => 1-Acyl-sn-glycero-3-phosphoglycerol (n-C16:1) + H+ + Hexadecenoate (n-C16:1)  (periplasm)
   Genes: WP_011287835.1

149. Lysophospholipase L1 (2-acylglycerophosphoglycerol, n-C16:1) (periplasm)
   1-Acyl-sn-glycero-3-phosphoglycerol (n-C16:1) + H2O => Glycerophosphoglycerol + H+ + Hexadecenoate (n-C16:1)  (periplasm)
   Genes: WP_011288442.1

150. Cardiolipin synthase (periplasmic, n-C18:0)
   2 Phosphatidylglycerol (dioctadecanoyl, n-C18:0) <=> Cardiolipin (tetraoctadecanoyl, n-C18:0) + Glycerol  (periplasm)
   Genes: WP_011287827.1 or WP_011289493.1

151. Cardiolipin hydrolase (periplasm, n-C18:0)
   Cardiolipin (tetraoctadecanoyl, n-C18:0) + H2O => H+ + 1,2-dioctadecanoyl-sn-glycerol 3-phosphate + Phosphatidylglycerol (dioctadecanoyl, n-C18:0)  (periplasm)

152. Phospholipase A1 (phosphatidate, n-C18:0) (periplasm), EC 3.1.1.32
   H2O + 1,2-dioctadecanoyl-sn-glycerol 3-phosphate => 2-octadecanoyl-sn-glycerol 3-phosphate + Octadecanoate (n-C18:0)  (periplasm)
   Genes: WP_011287835.1

153. Phospholipase A2 (phosphatidate, n-C18:0) (periplasm), EC 3.1.1.4
   H2O + 1,2-dioctadecanoyl-sn-glycerol 3-phosphate => 1-octadecanoyl-sn-glycerol 3-phosphate + H+ + Octadecanoate (n-C18:0)  (periplasm)
   Genes: WP_011287835.1

154. Lysophospholipase L1 (2-acylglycerophosphotidate, n-C18:0) (periplasm), EC 3.1.1.5
   1-octadecanoyl-sn-glycerol 3-phosphate + H2O => Glycerol 3-phosphate + H+ + Octadecanoate (n-C18:0)  (periplasm)
   Genes: WP_011288442.1

155. Phospholipase A1 (phosphatidylglycerol, n-C18:0) (periplasm)
   H2O + Phosphatidylglycerol (dioctadecanoyl, n-C18:0) => 2-Acyl-sn-glycero-3-phosphoglycerol (n-C18:0) + H+ + Octadecanoate (n-C18:0)  (periplasm)
   Genes: WP_011287835.1

156. Phospholipase A2 (phosphatidylglycerol, n-C18:0) (periplasm)
   H2O + Phosphatidylglycerol (dioctadecanoyl, n-C18:0) => 1-Acyl-sn-glycero-3-phosphoglycerol (n-C18:0) + H+ + Octadecanoate (n-C18:0)  (periplasm)
   Genes: WP_011287835.1

157. Lysophospholipase L1 (2-acylglycerophosphoglycerol, n-C18:0) (periplasm)
   1-Acyl-sn-glycero-3-phosphoglycerol (n-C18:0) + H2O => Glycerophosphoglycerol + H+ + Octadecanoate (n-C18:0)  (periplasm)
   Genes: WP_011288442.1

158. Cardiolipin synthase (periplasmic, n-C18:1)
   2 Phosphatidylglycerol (dioctadec-11-enoyl, n-C18:1) <=> Cardiolipin (tetraoctadec-11-enoyl, n-C18:1) + Glycerol  (periplasm)
   Genes: WP_011287827.1 or WP_011289493.1

159. Cardiolipin hydrolase (periplasm, n-C18:1)
   Cardiolipin (tetraoctadec-11-enoyl, n-C18:1) + H2O => H+ + 1,2-dioctadec-11-enoyl-sn-glycerol 3-phosphate + Phosphatidylglycerol (dioctadec-11-enoyl, n-C18:1)  (periplasm)

160. Phospholipase A1 (phosphatidate, n-C18:1) (periplasm)
   H2O + 1,2-dioctadec-11-enoyl-sn-glycerol 3-phosphate => 2-octadec-11-enoyl-sn-glycerol 3-phosphate + Octadecenoate (n-C18:1)  (periplasm)
   Genes: WP_011287835.1

161. Phospholipase A2 (phosphatidate, n-C18:1) (periplasm)
   H2O + 1,2-dioctadec-11-enoyl-sn-glycerol 3-phosphate => 1-octadec-11-enoyl-sn-glycerol 3-phosphate + H+ + Octadecenoate (n-C18:1)  (periplasm)
   Genes: WP_011287835.1

162. Lysophospholipase L1 (2-acylglycerophosphotidate, n-C18:1) (periplasm)
   1-octadec-11-enoyl-sn-glycerol 3-phosphate + H2O => Glycerol 3-phosphate + H+ + Octadecenoate (n-C18:1)  (periplasm)
   Genes: WP_011288442.1

163. Phospholipase A1 (phosphatidylglycerol, n-C18:1) (periplasm)
   H2O + Phosphatidylglycerol (dioctadec-11-enoyl, n-C18:1) => 2-Acyl-sn-glycero-3-phosphoglycerol (n-C18:1) + H+ + Octadecenoate (n-C18:1)  (periplasm)
   Genes: WP_011287835.1

164. Phospholipase A2 (phosphatidylglycerol, n-C18:1) (periplasm)
   H2O + Phosphatidylglycerol (dioctadec-11-enoyl, n-C18:1) => 1-Acyl-sn-glycero-3-phosphoglycerol (n-C18:1) + H+ + Octadecenoate (n-C18:1)  (periplasm)
   Genes: WP_011287835.1

165. Lysophospholipase L1 (2-acylglycerophosphoglycerol, n-C18:1) (periplasm)
   1-Acyl-sn-glycero-3-phosphoglycerol (n-C18:1) + H2O => Glycerophosphoglycerol + H+ + Octadecenoate (n-C18:1)  (periplasm)
   Genes: WP_011288442.1

166. Phosphatidylglycerol phosphate phosphatase (periplasm, n-C14:0)
   H2O + Phosphatidylglycerophosphate (ditetradecanoyl, n-C14:0) => Phosphatidylglycerol (ditetradecanoyl, n-C14:0) + Phosphate  (periplasm)
   Genes: WP_011289275.1

167. Phosphatidylglycerol phosphate phosphatase (periplasm, n-C14:1)
   H2O + Phosphatidylglycerophosphate (ditetradec-7-enoyl, n-C14:1) => Phosphatidylglycerol (ditetradec-7-enoyl, n-C14:1) + Phosphate  (periplasm)
   Genes: WP_011289275.1

168. Phosphatidylglycerol phosphate phosphatase (periplasm, n-C16:0), EC 3.1.3.27
   H2O + Phosphatidylglycerophosphate (dihexadecanoyl, n-C16:0) => Phosphatidylglycerol (dihexadecanoyl, n-C16:0) + Phosphate  (periplasm)
   Genes: WP_011289275.1 or WP_041225268.1

169. Phosphatidylglycerol phosphate phosphatase (periplasm, n-C16:1), EC 3.1.3.27
   H2O + Phosphatidylglycerophosphate (dihexadec-9-enoyl, n-C16:1) => Phosphatidylglycerol (dihexadec-9-enoyl, n-C16:1) + Phosphate  (periplasm)
   Genes: WP_011289275.1 or WP_041225268.1

170. Phosphatidylglycerol phosphate phosphatase (periplasm, n-C18:0), EC 3.1.3.27
   H2O + Phosphatidylglycerophosphate (dioctadecanoyl, n-C18:0) => Phosphatidylglycerol (dioctadecanoyl, n-C18:0) + Phosphate  (periplasm)
   Genes: WP_011289275.1 or WP_041225268.1

171. Phosphatidylglycerol phosphate phosphatase (periplasm, n-C18:1), EC 3.1.3.27
   H2O + Phosphatidylglycerophosphate (dioctadec-11-enoyl, n-C18:1) => Phosphatidylglycerol (dioctadec-11-enoyl, n-C18:1) + Phosphate  (periplasm)
   Genes: WP_011289275.1 or WP_041225268.1

172. Phospholipase A1 (phosphatidylethanolamine, n-C12:0) (periplasm)
   H2O + Phosphatidylethanolamine (didodecanoyl, n-C12:0) => 2-Acyl-sn-glycero-3-phosphoethanolamine (n-C12:0) + Dodecanoate (n-C12:0) + H+  (periplasm)
   Genes: WP_011287835.1

173. Phospholipase A1 (phosphatidylethanolamine, n-C14:0) (periplasm)
   H2O + Phosphatidylethanolamine (ditetradecanoyl, n-C14:0) => 2-Acyl-sn-glycero-3-phosphoethanolamine (n-C14:0) + H+ + Tetradecanoate (n-C14:0)  (periplasm)
   Genes: WP_011287835.1

174. Phospholipase A1 (phosphatidylethanolamine, n-C14:1) (periplasm)
   H2O + Phosphatidylethanolamine (ditetradec-7-enoyl, n-C14:1) => 2-Acyl-sn-glycero-3-phosphoethanolamine (n-C14:1) + H+ + Tetradecenoate (n-C14:1)  (periplasm)
   Genes: WP_011287835.1

175. Phospholipase A1 (phosphatidylethanolamine, n-C16:0) (periplasm), EC 3.1.1.32
   H2O + Phosphatidylethanolamine (dihexadecanoyl, n-C16:0) => 2-Acyl-sn-glycero-3-phosphoethanolamine (n-C16:0) + H+ + Hexadecanoate (n-C16:0)  (periplasm)
   Genes: WP_011287835.1

176. Phospholipase A1 (phosphatidylethanolamine, n-C16:1) (periplasm)
   H2O + Phosphatidylethanolamine (dihexadec-9enoyl, n-C16:1) => 2-Acyl-sn-glycero-3-phosphoethanolamine (n-C16:1) + H+ + Hexadecenoate (n-C16:1)  (periplasm)
   Genes: WP_011287835.1

177. Phospholipase A1 (phosphatidylethanolamine, n-C18:0) (periplasm), EC 3.1.1.32
   H2O + Phosphatidylethanolamine (dioctadecanoyl, n-C18:0) => 2-Acyl-sn-glycero-3-phosphoethanolamine (n-C18:0) + H+ + Octadecanoate (n-C18:0)  (periplasm)
   Genes: WP_011287835.1

178. Phospholipase A1 (phosphatidylethanolamine, n-C18:1) (periplasm)
   H2O + Phosphatidylethanolamine (dioctadec-11-enoyl, n-C18:1) => 2-Acyl-sn-glycero-3-phosphoethanolamine (n-C18:1) + H+ + Octadecenoate (n-C18:1)  (periplasm)
   Genes: WP_011287835.1

179. Phospholipase A2 (phosphatidylethanolamine, n-C12:0) (periplasm)
   H2O + Phosphatidylethanolamine (didodecanoyl, n-C12:0) => 1-Acyl-sn-glycero-3-phosphoethanolamine (n-C12:0) + Dodecanoate (n-C12:0) + H+  (periplasm)
   Genes: WP_011287835.1

180. Lysophospholipase L1 (2-acylglycerophosphoethanolamine, n-C12:0) (periplasm)
   1-Acyl-sn-glycero-3-phosphoethanolamine (n-C12:0) + H2O => Dodecanoate (n-C12:0) + Sn-Glycero-3-phosphoethanolamine + H+  (periplasm)
   Genes: WP_011288442.1

181. Phospholipase A2 (phosphatidylethanolamine, n-C14:0) (periplasm)
   H2O + Phosphatidylethanolamine (ditetradecanoyl, n-C14:0) => 1-Acyl-sn-glycero-3-phosphoethanolamine (n-C14:0) + H+ + Tetradecanoate (n-C14:0)  (periplasm)
   Genes: WP_011287835.1

182. Lysophospholipase L1 (2-acylglycerophosphoethanolamine, n-C14:0) (periplasm)
   1-Acyl-sn-glycero-3-phosphoethanolamine (n-C14:0) + H2O => Sn-Glycero-3-phosphoethanolamine + H+ + Tetradecanoate (n-C14:0)  (periplasm)
   Genes: WP_011288442.1

183. Phospholipase A2 (phosphatidylethanolamine, n-C14:1) (periplasm)
   H2O + Phosphatidylethanolamine (ditetradec-7-enoyl, n-C14:1) => 1-Acyl-sn-glycero-3-phosphoethanolamine (n-C14:1) + H+ + Tetradecenoate (n-C14:1)  (periplasm)
   Genes: WP_011287835.1

184. Lysophospholipase L1 (2-acylglycerophosphoethanolamine, n-C14:1) (periplasm)
   1-Acyl-sn-glycero-3-phosphoethanolamine (n-C14:1) + H2O => Sn-Glycero-3-phosphoethanolamine + H+ + Tetradecenoate (n-C14:1)  (periplasm)
   Genes: WP_011288442.1

185. Phospholipase A2 (phosphatidylethanolamine, n-C16:0) (periplasm)
   H2O + Phosphatidylethanolamine (dihexadecanoyl, n-C16:0) => 1-Acyl-sn-glycero-3-phosphoethanolamine (n-C16:0) + H+ + Hexadecanoate (n-C16:0)  (periplasm)
   Genes: WP_011287835.1

186. Lysophospholipase L1 (2-acylglycerophosphoethanolamine, n-C16:0) (periplasm)
   1-Acyl-sn-glycero-3-phosphoethanolamine (n-C16:0) + H2O => Sn-Glycero-3-phosphoethanolamine + H+ + Hexadecanoate (n-C16:0)  (periplasm)
   Genes: WP_011288442.1

187. Phospholipase A2 (phosphatidylethanolamine, n-C16:1) (periplasm)
   H2O + Phosphatidylethanolamine (dihexadec-9enoyl, n-C16:1) => 1-Acyl-sn-glycero-3-phosphoethanolamine (n-C16:1) + H+ + Hexadecenoate (n-C16:1)  (periplasm)
   Genes: WP_011287835.1

188. Lysophospholipase L1 (2-acylglycerophosphoethanolamine, n-C16:1) (periplasm)
   1-Acyl-sn-glycero-3-phosphoethanolamine (n-C16:1) + H2O => Sn-Glycero-3-phosphoethanolamine + H+ + Hexadecenoate (n-C16:1)  (periplasm)
   Genes: WP_011288442.1

189. Phospholipase A2 (phosphatidylethanolamine, n-C18:0) (periplasm)
   H2O + Phosphatidylethanolamine (dioctadecanoyl, n-C18:0) => 1-Acyl-sn-glycero-3-phosphoethanolamine (n-C18:0) + H+ + Octadecanoate (n-C18:0)  (periplasm)
   Genes: WP_011287835.1

190. Lysophospholipase L1 (2-acylglycerophosphoethanolamine, n-C18:0) (periplasm)
   1-Acyl-sn-glycero-3-phosphoethanolamine (n-C18:0) + H2O => Sn-Glycero-3-phosphoethanolamine + H+ + Octadecanoate (n-C18:0)  (periplasm)
   Genes: WP_011288442.1

191. Phospholipase A2 (phosphatidylethanolamine, n-C18:1) (periplasm)
   H2O + Phosphatidylethanolamine (dioctadec-11-enoyl, n-C18:1) => 1-Acyl-sn-glycero-3-phosphoethanolamine (n-C18:1) + H+ + Octadecenoate (n-C18:1)  (periplasm)
   Genes: WP_011287835.1

192. Lysophospholipase L1 (2-acylglycerophosphoethanolamine, n-C18:1) (periplasm)
   1-Acyl-sn-glycero-3-phosphoethanolamine (n-C18:1) + H2O => Sn-Glycero-3-phosphoethanolamine + H+ + Octadecenoate (n-C18:1)  (periplasm)
   Genes: WP_011288442.1